A KEGG organism pathway
Organism: Apis florea (little honeybee) (Eukaryotes > Animals > Insects > Hymenoptera)
The steps and any description are KEGG's general ones. This genome's genes are matched to them by orthology.

## Interactions and regulation (reference wiring, genes placed by orthology)
* Hrs binds TSG101.
* 100863623 [PPIA] binds Tnpo-SR.
* Tnpo-SR binds Cpsf6.
* Cpsf6 binds Tnpo-SR.
* Tnpo-SR binds 100863623 [PPIA].
* Ran binds emb.
* Cdk9 phosphorylates Nelf-A/NELF-B/TH1 and spt4/Spt5.

## Genes
* 100868385: furin-like isoform X1 [K01349; EC 3.4.21.75]
* Cdk9 (100870276): cyclin-dependent kinase 9 [K02211; EC 2.7.11.22, 2.7.11.23]
* 100863623: peptidyl-prolyl cis-trans isomerase A-like [K03767; EC 5.2.1.8]
* 100872466: LOW QUALITY PROTEIN: CREB-binding protein [K04498; EC 2.3.1.48]
* Gcn5 (100866601): histone acetyltransferase KAT2A [K06062; EC 2.3.1.48]
* Ran (100869865): LOW QUALITY PROTEIN: GTP-binding nuclear protein Ran [K07936]
* 100871374: putative peptidyl-prolyl cis-trans isomerase dodo [K09578; EC 5.2.1.8]
* Snr1 (100865491): LOW QUALITY PROTEIN: SWI\/SNF-related matrix-associated actin-dependent regulator of chromatin subfamily B member 1 [K11648]
* 100866705: E3 SUMO-protein ligase RanBP2 isoform X1 [K12172; EC 2.3.2.-]
* Hrs (100871979): hepatocyte growth factor-regulated tyrosine kinase substrate [K12182]
* TSG101 (100872413): ESCRT-I complex subunit TSG101 [K12183]
* shrb (100868009): charged multivesicular body protein 4A/B [K12194]
* Vps20 (100863678): charged multivesicular body protein 6 [K12195]
* Vps4 (100870229): vacuolar protein-sorting-associated protein 4 [K12196]
* ALiX (100865550): programmed cell death 6-interacting protein [K12200]
* emb (100865600): exportin-1 [K14290]
* 100865653: LOW QUALITY PROTEIN: nuclear pore complex protein Nup153 [K14296]
* Cpsf6 (100868245): LOW QUALITY PROTEIN: cleavage and polyadenylation specificity factor subunit CG7185 [K14398]
* spt4 (100871439): transcription elongation factor SPT4 [K15171]
* Spt5 (100866067): transcription elongation factor SPT5 [K15172]
* Nelf-A (100868587): negative elongation factor A [K15179]
* NELF-B (100870342): negative elongation factor B [K15180]
* TH1 (100870049): negative elongation factor C/D [K15181]
* Su(Tpl) (100870580): RNA polymerase II elongation factor ELL [K15183]
* ear (100867347): LOW QUALITY PROTEIN: protein AF-9-like [K15187]
* 100865874: cyclin T [K15188]
* Tnpo-SR (100863575): transportin-3 [K15436]
* BicD (100868227): LOW QUALITY PROTEIN: protein bicaudal D [K18739]
* Jasper (100865607): PC4 and SFRS1-interacting protein [K25057]

Name of this pathway: Viral life cycle - HIV-1 - Apis florea (little honeybee)
KEGG pathway aflr03250
Class: Genetic Information Processing > Information processing in viruses
